Organism: Chlamydomonas reinhardtii
Source: MapMan bin assignment (MapMan 3, JGI v5.5)

Exotics (steroids, squalene etc)" (1):
CHLRE_10g434450v5

MapMan bin: "mitochondrial electron transport / ATP synthesis > NADH-DH (type I) > localisation not clear;lipid metabolism
Parent bin: mitochondrial electron transport / ATP synthesis > NADH-DH (type I)
Child terms with annotated genes: "mitochondrial electron transport / ATP synthesis > NADH-DH (type I) > localisation not clear;lipid metabolism > exotics (steroids, squalene etc)" (1)
